Glycine and Serine Metabolism in Carnobacterium gallinarum DSM 4847 MT44
Subsystem of EMBL GEMs Carnobacterium gallinarum DSM 4847 MT44, a genome-scale metabolic model of Carnobacterium gallinarum DSM 4847 MT44. It holds 9 reactions and 10 genes.
The model file names no subsystems; reactions are grouped by the subsystem or pathway that their identifiers have in BiGG, VMH, KEGG or MetaCyc, so a group may be only a fragment of its pathway.

1. D-serine dehydrogenase
   NADP+ + D-Serine ⇌ 2-Aminomalonate semialdehyde + H+ + NADPH  (cytosol)
   Genes: WP_084679963.1

2. L-serine dehydrogenase, EC 1.1.1.276
   NADP+ + L-Serine ⇌ 2-Aminomalonate semialdehyde + H+ + NADPH  (cytosol)
   Genes: WP_034563595.1 or WP_084679963.1

3. Glycerate kinase, EC 2.7.1.31
   ATP + (R)-Glycerate → D-Glycerate 2-phosphate + ADP + H+  (cytosol)
   Genes: WP_034563909.1

4. Phosphoglycerate dehydrogenase, EC 1.1.1.95
   3-Phospho-D-glycerate + NAD+ → 3-Phosphohydroxypyruvate + H+ + NADH  (cytosol)
   Genes: WP_034563486.1

5. Phosphoserine transaminase, EC 2.6.1.52
   3-Phosphohydroxypyruvate + L-Glutamate → 2-Oxoglutarate + O-Phospho-L-serine  (cytosol)
   Genes: WP_034563483.1 or WP_034563979.1

6. Phosphoserine phosphatase (L-serine), EC 3.1.3.3
   H2O + O-Phospho-L-serine → Phosphate + L-Serine  (cytosol)
   Genes: WP_034564044.1

7. Glycine hydroxymethyltransferase, reversible, EC 2.1.2.1
   L-Serine + 5,6,7,8-Tetrahydrofolate ⇌ Glycine + H2O + 5,10-Methylenetetrahydrofolate  (cytosol)
   Genes: WP_034560345.1

8. Glycine C-acetyltransferase, EC 2.3.1.37
   Acetyl-CoA + Glycine ⇌ L-2-Amino-3-oxobutanoate + CoA  (cytosol)

9. L-serine deaminase, EC 4.3.1.19
   L-Serine → Ammonium + Pyruvate  (cytosol)
   Genes: WP_034559494.1 and WP_034559497.1

Genes: WP_084679963.1, WP_034560345.1, WP_034563909.1, WP_034563595.1, WP_034563486.1, WP_034563483.1, WP_034563979.1, WP_034564044.1, WP_034559494.1, WP_034559497.1